Lysine degradation in Caldicellulosiruptor obsidiansis (strain ATCC BAA-2073 / strain OB47)
Subsystem of Path2Models BMID000000142014, a genome-scale metabolic model of Caldicellulosiruptor obsidiansis (strain ATCC BAA-2073 / strain OB47). It holds 4 reactions and 1 gene.
The model assigns no subsystems; reactions are grouped by the KEGG pathway of their KEGG reaction, so a group may be only a fragment of its pathway. Arrows are two-way because the pipeline did not curate directions.

- L-lysinium(1+) <=> (3S)-3,6-diammoniohexanoate in the intracellular. L-Lysine 2,3-aminomutase (EC 5.4.3.2), encoded by MetaCyc_GH1S_2088_MONOMER. KEGG R00461.
- (3S)-3,6-diammoniohexanoate <=> (3S,5S)-3,5-diammoniohexanoate in the intracellular. (3S)-3,6-Diaminohexanoate 5,6-aminomutase (EC 5.4.3.3), no gene assigned. KEGG R03275.
- H(+) + NADH(2-) + NH4(+) + (5S)-5-amino-3-oxohexanoic acid zwitterion <=> (3S,5S)-3,5-diammoniohexanoate + H2O + NAD(+) in the intracellular. L-erythro-3,5-diaminohexanoate:NAD+ oxidoreductase (deaminating) (EC 1.4.1.11, 1.4.1.-), no gene assigned. KEGG R03349.
- NH4(+) + crotonoyl-CoA(4-) <=> L-3-aminobutanoyl-CoA(3-) in the intracellular. L-3-Aminobutyryl-CoA ammonia-lyase (EC 4.3.1.14), no gene assigned. KEGG R03030.